A KEGG organism pathway
Organism: Streptomonospora litoralis (Prokaryotes > Bacteria > Actinomycetota > Streptomonospora)
The steps and any description are KEGG's general ones. This genome's genes are matched to them by orthology.

Genes
* ykoU1 (EKD16_10660): putative ATP-dependent DNA ligase YkoU [K01971; EC 6.5.1.1]
* ykoU3 (EKD16_11795): putative ATP-dependent DNA ligase YkoU [K01971; EC 6.5.1.1]
* ykoV (EKD16_11790): DNA end-binding protein Ku [K10979]

This pathway is Non-homologous end-joining - Streptomonospora litoralis.
KEGG pathway strr03450
Class: Genetic Information Processing > Replication and repair
